# Carbohydrate metabolism > sucrose metabolism > regulation of sucrose/starch partitioning > bifunctional 6-phosphofructo-2-kinase and fructose-2,6-bisphosphatase

Organism: Triticum turgidum
Source: MapMan bin assignment (PLAZA 5.0)

Genes assigned to this bin (4):
TRITD1Bv1G054800 TRITD4Av1G054050 TRITD1Av1G047280 TRITD4Bv1G119510

Identifier: 3.1.5.1
Parent bin: Carbohydrate metabolism > sucrose metabolism > regulation of sucrose/starch partitioning
